L-histidine biosynthesis in Devosia soli

Class: Amino-acid biosynthesis. Proteins placed by automatic annotation (unreviewed entries).

Sub-pathway: L-histidine from 5-phospho-alpha-D-ribose 1-diphosphate
Step 1 of 9: ATP phosphoribosyltransferase (EC 2.4.2.17). Genes: hisG (VW35_17840, A0A0F5L355)
  1-(5-phospho-beta-D-ribosyl)-ATP + diphosphate = 5-phospho-alpha-D-ribose 1-diphosphate + ATP [RHEA:18473]
Step 2 of 9: phosphoribosyl-ATP diphosphatase (EC 3.6.1.31). Genes: hisE (VW35_09955, A0A0F5L9E1)
  1-(5-phospho-beta-D-ribosyl)-ATP + H2O = 1-(5-phospho-beta-D-ribosyl)-5'-AMP + diphosphate + H(+) [RHEA:22828]
Step 3 of 9: phosphoribosyl-AMP cyclohydrolase (EC 3.5.4.19); phosphoribosyl-ATP diphosphatase (EC 3.6.1.31). Genes: hisI (VW35_04715, A0A0F5LFP7)
  1-(5-phospho-beta-D-ribosyl)-5'-AMP + H2O = 1-(5-phospho-beta-D-ribosyl)-5-[(5-phospho-beta-D-ribosylamino)methylideneamino]imidazole-4-carboxamide [RHEA:20049]
  1-(5-phospho-beta-D-ribosyl)-ATP + H2O = 1-(5-phospho-beta-D-ribosyl)-5'-AMP + diphosphate + H(+) [RHEA:22828]
Step 4 of 9: 1-(5-phosphoribosyl)-5-[(5-phosphoribosylamino)methylideneamino]imidazole-4-carboxamide isomerase (EC 5.3.1.16). Genes: hisA (VW35_09970, A0A0F5LB28)
  1-(5-phospho-beta-D-ribosyl)-5-[(5-phospho-beta-D-ribosylamino)methylideneamino]imidazole-4-carboxamide = 5-[(5-phospho-1-deoxy-D-ribulos-1-ylimino)methylamino]-1-(5-phospho-beta-D-ribosyl)imidazole-4-carboxamide [RHEA:15469]
Step 5 of 9: imidazole glycerol-phosphate synthase (EC 4.3.2.10). Genes: hisF (VW35_09960, A0A0F5L983)
  5-[(5-phospho-1-deoxy-D-ribulos-1-ylimino)methylamino]-1-(5-phospho-beta-D-ribosyl)imidazole-4-carboxamide + L-glutamine = D-erythro-1-(imidazol-4-yl)glycerol 3-phosphate + 5-amino-1-(5-phospho-beta-D-ribosyl)imidazole-4-carboxamide + L-glutamate + H(+) [RHEA:24793]
Step 5 of 9: imidazole glycerol-phosphate synthase (EC 4.3.2.10); glutaminase (EC 3.5.1.2). Genes: hisH (VW35_09975, A0A0F5L8Y8)
  5-[(5-phospho-1-deoxy-D-ribulos-1-ylimino)methylamino]-1-(5-phospho-beta-D-ribosyl)imidazole-4-carboxamide + L-glutamine = D-erythro-1-(imidazol-4-yl)glycerol 3-phosphate + 5-amino-1-(5-phospho-beta-D-ribosyl)imidazole-4-carboxamide + L-glutamate + H(+) [RHEA:24793]
  L-glutamine + H2O = L-glutamate + NH4(+) [RHEA:15889]
Step 6 of 9: imidazoleglycerol-phosphate dehydratase (EC 4.2.1.19). Genes: hisB (VW35_09985, A0A0F5L988)
  D-erythro-1-(imidazol-4-yl)glycerol 3-phosphate = 3-(imidazol-4-yl)-2-oxopropyl phosphate + H2O [RHEA:11040]
Step 7 of 9: histidinol-phosphate transaminase (EC 2.6.1.9). Genes: hisC (VW35_11795, A0A0F5L7C4)
  L-histidinol phosphate + 2-oxoglutarate = 3-(imidazol-4-yl)-2-oxopropyl phosphate + L-glutamate [RHEA:23744]
Step 9 of 9: histidinol dehydrogenase (EC 1.1.1.23). Genes: hisD (VW35_18235, A0A0F5L2R3)
  L-histidinol + 2 NAD(+) + H2O = L-histidine + 2 NADH + 3 H(+) [RHEA:20641]
